Reactions with no subsystem in Lachancea thermotolerans (part 8 of 16)
Subsystem of ecModel_batch (Yeast-Species-GEMs, ec_Lachancea_thermotolerans_GEM), a genome-scale metabolic model of Lachancea thermotolerans. It holds 3355 reactions and 615 genes.

1481. IPC synthase (PI (1-18:0, 2-16:1) ceramide-3 (C24)), EC 2.-.-.-
   ceramide-3 (C24) [Golgi] + 1-phosphatidyl-1D-myo-inositol (1-18:0, 2-16:1) [Golgi membrane] -> inositol-P-ceramide C (C24) [Golgi] + diglyceride (1-18:0, 2-16:1) [Golgi membrane]
   Genes: KEI1 and AUR1

1482. IPC synthase (PI (1-18:1, 2-16:1) ceramide-3 (C24)), EC 2.-.-.-
   ceramide-3 (C24) [Golgi] + 1-phosphatidyl-1D-myo-inositol (1-18:1, 2-16:1) [Golgi membrane] -> inositol-P-ceramide C (C24) [Golgi] + diglyceride (1-18:1, 2-16:1) [Golgi membrane]
   Genes: KEI1 and AUR1

1483. IPC synthase (PI (1-16:0, 2-18:1) ceramide-3 (C24)), EC 2.-.-.-
   ceramide-3 (C24) [Golgi] + 1-phosphatidyl-1D-myo-inositol (1-16:0, 2-18:1) [Golgi membrane] -> inositol-P-ceramide C (C24) [Golgi] + diglyceride (1-16:0, 2-18:1) [Golgi membrane]
   Genes: KEI1 and AUR1

1484. IPC synthase (PI (1-16:1, 2-18:1) ceramide-3 (C24)), EC 2.-.-.-
   ceramide-3 (C24) [Golgi] + 1-phosphatidyl-1D-myo-inositol (1-16:1, 2-18:1) [Golgi membrane] -> inositol-P-ceramide C (C24) [Golgi] + diglyceride (1-16:1, 2-18:1) [Golgi membrane]
   Genes: KEI1 and AUR1

1485. IPC synthase (PI (1-18:0, 2-18:1) ceramide-3 (C24)), EC 2.-.-.-
   ceramide-3 (C24) [Golgi] + 1-phosphatidyl-1D-myo-inositol (1-18:0, 2-18:1) [Golgi membrane] -> inositol-P-ceramide C (C24) [Golgi] + diglyceride (1-18:0, 2-18:1) [Golgi membrane]
   Genes: KEI1 and AUR1

1486. IPC synthase (PI (1-18:1, 2-18:1) ceramide-3 (C24)), EC 2.-.-.-
   ceramide-3 (C24) [Golgi] + 1-phosphatidyl-1D-myo-inositol (1-18:1, 2-18:1) [Golgi membrane] -> inositol-P-ceramide C (C24) [Golgi] + diglyceride (1-18:1, 2-18:1) [Golgi membrane]
   Genes: KEI1 and AUR1

1487. ceramide-3 (C24) [Golgi] SLIME rxn
   ceramide-3 (C24) [Golgi] -> 0.684141 ceramide backbone [Golgi] + 0.284483 C18:0 chain [cytoplasm] + 0.368644 C24:0 chain [cytoplasm]

1488. ceramide-3 (Phytosphingosine:n-C24:0OH) transport (reversible)
   ceramide-3 (C24) [Golgi] -> ceramide-3 (C24) [endoplasmic reticulum]

1489. ceramide-4 synthase (24C) (No1)
   ceramide-3 (C24) [endoplasmic reticulum] + H+ [endoplasmic reticulum] + NADPH [endoplasmic reticulum] + oxygen [endoplasmic reticulum] + 3.0864e-07 prot_C5DDV5 [cytoplasm] -> ceramide-4 (C24) [endoplasmic reticulum] + H2O [endoplasmic reticulum] + NADP(+) [endoplasmic reticulum]
   Genes: SCS7

1490. ceramide transport (reversible)
   ceramide-4 (C24) [endoplasmic reticulum] -> ceramide-4 (C24) [Golgi]

1491. IPC synthase (PI (1-16:0, 2-16:1) ceramide-4 (C24)), EC 2.-.-.-
   ceramide-4 (C24) [Golgi] + 1-phosphatidyl-1D-myo-inositol (1-16:0, 2-16:1) [Golgi membrane] -> inositol-P-ceramide D (C24) [Golgi] + diglyceride (1-16:0, 2-16:1) [Golgi membrane]
   Genes: KEI1 and AUR1

1492. inositol-P-ceramide D (C24) [Golgi] SLIME rxn
   inositol-P-ceramide D (C24) [Golgi] -> 0.942262 inositol-P-ceramide backbone [Golgi] + 0.284483 C18:0 chain [cytoplasm] + 0.368644 C24:0 chain [cytoplasm]

1493. IPC transport
   inositol-P-ceramide D (C24) [Golgi] -> inositol-P-ceramide D (C24) [endoplasmic reticulum]

1494. IPC transport (reversible)
   inositol-P-ceramide D (C24) [endoplasmic reticulum] -> inositol-P-ceramide D (C24) [Golgi]

1495. IPC synthase (PI (1-16:1, 2-16:1) ceramide-4 (C24)), EC 2.-.-.-
   ceramide-4 (C24) [Golgi] + 1-phosphatidyl-1D-myo-inositol (1-16:1, 2-16:1) [Golgi membrane] -> inositol-P-ceramide D (C24) [Golgi] + diglyceride (1-16:1, 2-16:1) [Golgi membrane]
   Genes: KEI1 and AUR1

1496. IPC synthase (PI (1-18:0, 2-16:1) ceramide-4 (C24)), EC 2.-.-.-
   ceramide-4 (C24) [Golgi] + 1-phosphatidyl-1D-myo-inositol (1-18:0, 2-16:1) [Golgi membrane] -> inositol-P-ceramide D (C24) [Golgi] + diglyceride (1-18:0, 2-16:1) [Golgi membrane]
   Genes: KEI1 and AUR1

1497. IPC synthase (PI (1-18:1, 2-16:1) ceramide-4 (C24)), EC 2.-.-.-
   ceramide-4 (C24) [Golgi] + 1-phosphatidyl-1D-myo-inositol (1-18:1, 2-16:1) [Golgi membrane] -> inositol-P-ceramide D (C24) [Golgi] + diglyceride (1-18:1, 2-16:1) [Golgi membrane]
   Genes: KEI1 and AUR1

1498. IPC synthase (PI (1-16:0, 2-18:1) ceramide-4 (C24)), EC 2.-.-.-
   ceramide-4 (C24) [Golgi] + 1-phosphatidyl-1D-myo-inositol (1-16:0, 2-18:1) [Golgi membrane] -> inositol-P-ceramide D (C24) [Golgi] + diglyceride (1-16:0, 2-18:1) [Golgi membrane]
   Genes: KEI1 and AUR1

1499. IPC synthase (PI (1-16:1, 2-18:1) ceramide-4 (C24)), EC 2.-.-.-
   ceramide-4 (C24) [Golgi] + 1-phosphatidyl-1D-myo-inositol (1-16:1, 2-18:1) [Golgi membrane] -> inositol-P-ceramide D (C24) [Golgi] + diglyceride (1-16:1, 2-18:1) [Golgi membrane]
   Genes: KEI1 and AUR1

1500. IPC synthase (PI (1-18:0, 2-18:1) ceramide-4 (C24)), EC 2.-.-.-
   ceramide-4 (C24) [Golgi] + 1-phosphatidyl-1D-myo-inositol (1-18:0, 2-18:1) [Golgi membrane] -> inositol-P-ceramide D (C24) [Golgi] + diglyceride (1-18:0, 2-18:1) [Golgi membrane]
   Genes: KEI1 and AUR1

1501. IPC synthase (PI (1-18:1, 2-18:1) ceramide-4 (C24)), EC 2.-.-.-
   ceramide-4 (C24) [Golgi] + 1-phosphatidyl-1D-myo-inositol (1-18:1, 2-18:1) [Golgi membrane] -> inositol-P-ceramide D (C24) [Golgi] + diglyceride (1-18:1, 2-18:1) [Golgi membrane]
   Genes: KEI1 and AUR1

1502. ceramide transport
   ceramide-4 (C24) [Golgi] -> ceramide-4 (C24) [endoplasmic reticulum]

1503. ceramide-4 (C24) [Golgi] SLIME rxn
   ceramide-4 (C24) [Golgi] -> 0.70014 ceramide backbone [Golgi] + 0.284483 C18:0 chain [cytoplasm] + 0.368644 C24:0 chain [cytoplasm]

1504. ceramide-3 synthase (26C) (No1)
   ceramide-2 (C26) [endoplasmic reticulum] + H+ [endoplasmic reticulum] + NADPH [endoplasmic reticulum] + oxygen [endoplasmic reticulum] + 3.0864e-07 prot_C5DDV5 [cytoplasm] -> ceramide-3 (C26) [endoplasmic reticulum] + H2O [endoplasmic reticulum] + NADP(+) [endoplasmic reticulum]
   Genes: SCS7

1505. ceramide-3 (Phytosphingosine:n-C26:0OH) transport
   ceramide-3 (C26) [endoplasmic reticulum] -> ceramide-3 (C26) [Golgi]

1506. IPC synthase (PI (1-16:0, 2-16:1) ceramide-3 (C26)), EC 2.-.-.-
   ceramide-3 (C26) [Golgi] + 1-phosphatidyl-1D-myo-inositol (1-16:0, 2-16:1) [Golgi membrane] -> inositol-P-ceramide C (C26) [Golgi] + diglyceride (1-16:0, 2-16:1) [Golgi membrane]
   Genes: KEI1 and AUR1

1507. inositol-P-ceramide C (C26) [Golgi] SLIME rxn
   inositol-P-ceramide C (C26) [Golgi] -> 0.954317 inositol-P-ceramide backbone [Golgi] + 0.284483 C18:0 chain [cytoplasm] + 0.396698 C26:0 chain [cytoplasm]

1508. IPC transport
   inositol-P-ceramide C (C26) [Golgi] -> inositol-P-ceramide C (C26) [endoplasmic reticulum]

1509. IPC transport (reversible)
   inositol-P-ceramide C (C26) [endoplasmic reticulum] -> inositol-P-ceramide C (C26) [Golgi]

1510. IPC synthase (PI (1-16:1, 2-16:1) ceramide-3 (C26)), EC 2.-.-.-
   ceramide-3 (C26) [Golgi] + 1-phosphatidyl-1D-myo-inositol (1-16:1, 2-16:1) [Golgi membrane] -> inositol-P-ceramide C (C26) [Golgi] + diglyceride (1-16:1, 2-16:1) [Golgi membrane]
   Genes: KEI1 and AUR1

1511. IPC synthase (PI (1-18:0, 2-16:1) ceramide-3 (C26)), EC 2.-.-.-
   ceramide-3 (C26) [Golgi] + 1-phosphatidyl-1D-myo-inositol (1-18:0, 2-16:1) [Golgi membrane] -> inositol-P-ceramide C (C26) [Golgi] + diglyceride (1-18:0, 2-16:1) [Golgi membrane]
   Genes: KEI1 and AUR1

1512. IPC synthase (PI (1-18:1, 2-16:1) ceramide-3 (C26)), EC 2.-.-.-
   ceramide-3 (C26) [Golgi] + 1-phosphatidyl-1D-myo-inositol (1-18:1, 2-16:1) [Golgi membrane] -> inositol-P-ceramide C (C26) [Golgi] + diglyceride (1-18:1, 2-16:1) [Golgi membrane]
   Genes: KEI1 and AUR1

1513. IPC synthase (PI (1-16:0, 2-18:1) ceramide-3 (C26)), EC 2.-.-.-
   ceramide-3 (C26) [Golgi] + 1-phosphatidyl-1D-myo-inositol (1-16:0, 2-18:1) [Golgi membrane] -> inositol-P-ceramide C (C26) [Golgi] + diglyceride (1-16:0, 2-18:1) [Golgi membrane]
   Genes: KEI1 and AUR1

1514. IPC synthase (PI (1-16:1, 2-18:1) ceramide-3 (C26)), EC 2.-.-.-
   ceramide-3 (C26) [Golgi] + 1-phosphatidyl-1D-myo-inositol (1-16:1, 2-18:1) [Golgi membrane] -> inositol-P-ceramide C (C26) [Golgi] + diglyceride (1-16:1, 2-18:1) [Golgi membrane]
   Genes: KEI1 and AUR1

1515. IPC synthase (PI (1-18:0, 2-18:1) ceramide-3 (C26)), EC 2.-.-.-
   ceramide-3 (C26) [Golgi] + 1-phosphatidyl-1D-myo-inositol (1-18:0, 2-18:1) [Golgi membrane] -> inositol-P-ceramide C (C26) [Golgi] + diglyceride (1-18:0, 2-18:1) [Golgi membrane]
   Genes: KEI1 and AUR1

1516. IPC synthase (PI (1-18:1, 2-18:1) ceramide-3 (C26)), EC 2.-.-.-
   ceramide-3 (C26) [Golgi] + 1-phosphatidyl-1D-myo-inositol (1-18:1, 2-18:1) [Golgi membrane] -> inositol-P-ceramide C (C26) [Golgi] + diglyceride (1-18:1, 2-18:1) [Golgi membrane]
   Genes: KEI1 and AUR1

1517. ceramide-3 (C26) [Golgi] SLIME rxn
   ceramide-3 (C26) [Golgi] -> 0.712194 ceramide backbone [Golgi] + 0.284483 C18:0 chain [cytoplasm] + 0.396698 C26:0 chain [cytoplasm]

1518. ceramide-3 (Phytosphingosine:n-C26:0OH) transport (reversible)
   ceramide-3 (C26) [Golgi] -> ceramide-3 (C26) [endoplasmic reticulum]

1519. ceramide-4 synthase (26C) (No1)
   ceramide-3 (C26) [endoplasmic reticulum] + H+ [endoplasmic reticulum] + NADPH [endoplasmic reticulum] + oxygen [endoplasmic reticulum] + 3.0864e-07 prot_C5DDV5 [cytoplasm] -> ceramide-4 (C26) [endoplasmic reticulum] + H2O [endoplasmic reticulum] + NADP(+) [endoplasmic reticulum]
   Genes: SCS7

1520. ceramide transport (reversible)
   ceramide-4 (C26) [endoplasmic reticulum] -> ceramide-4 (C26) [Golgi]

1521. IPC synthase (PI (1-16:0, 2-16:1) ceramide-4 (C26)), EC 2.-.-.-
   ceramide-4 (C26) [Golgi] + 1-phosphatidyl-1D-myo-inositol (1-16:0, 2-16:1) [Golgi membrane] -> inositol-P-ceramide D (C26) [Golgi] + diglyceride (1-16:0, 2-16:1) [Golgi membrane]
   Genes: KEI1 and AUR1

1522. inositol-P-ceramide D (C26) [Golgi] SLIME rxn
   inositol-P-ceramide D (C26) [Golgi] -> 0.970316 inositol-P-ceramide backbone [Golgi] + 0.284483 C18:0 chain [cytoplasm] + 0.396698 C26:0 chain [cytoplasm]

1523. IPC transport
   inositol-P-ceramide D (C26) [Golgi] -> inositol-P-ceramide D (C26) [endoplasmic reticulum]

1524. IPC transport (reversible)
   inositol-P-ceramide D (C26) [endoplasmic reticulum] -> inositol-P-ceramide D (C26) [Golgi]

1525. IPC synthase (PI (1-16:1, 2-16:1) ceramide-4 (C26)), EC 2.-.-.-
   ceramide-4 (C26) [Golgi] + 1-phosphatidyl-1D-myo-inositol (1-16:1, 2-16:1) [Golgi membrane] -> inositol-P-ceramide D (C26) [Golgi] + diglyceride (1-16:1, 2-16:1) [Golgi membrane]
   Genes: KEI1 and AUR1

1526. IPC synthase (PI (1-18:0, 2-16:1) ceramide-4 (C26)), EC 2.-.-.-
   ceramide-4 (C26) [Golgi] + 1-phosphatidyl-1D-myo-inositol (1-18:0, 2-16:1) [Golgi membrane] -> inositol-P-ceramide D (C26) [Golgi] + diglyceride (1-18:0, 2-16:1) [Golgi membrane]
   Genes: KEI1 and AUR1

1527. IPC synthase (PI (1-18:1, 2-16:1) ceramide-4 (C26)), EC 2.-.-.-
   ceramide-4 (C26) [Golgi] + 1-phosphatidyl-1D-myo-inositol (1-18:1, 2-16:1) [Golgi membrane] -> inositol-P-ceramide D (C26) [Golgi] + diglyceride (1-18:1, 2-16:1) [Golgi membrane]
   Genes: KEI1 and AUR1

1528. IPC synthase (PI (1-16:0, 2-18:1) ceramide-4 (C26)), EC 2.-.-.-
   ceramide-4 (C26) [Golgi] + 1-phosphatidyl-1D-myo-inositol (1-16:0, 2-18:1) [Golgi membrane] -> inositol-P-ceramide D (C26) [Golgi] + diglyceride (1-16:0, 2-18:1) [Golgi membrane]
   Genes: KEI1 and AUR1

1529. IPC synthase (PI (1-16:1, 2-18:1) ceramide-4 (C26)), EC 2.-.-.-
   ceramide-4 (C26) [Golgi] + 1-phosphatidyl-1D-myo-inositol (1-16:1, 2-18:1) [Golgi membrane] -> inositol-P-ceramide D (C26) [Golgi] + diglyceride (1-16:1, 2-18:1) [Golgi membrane]
   Genes: KEI1 and AUR1

1530. IPC synthase (PI (1-18:0, 2-18:1) ceramide-4 (C26)), EC 2.-.-.-
   ceramide-4 (C26) [Golgi] + 1-phosphatidyl-1D-myo-inositol (1-18:0, 2-18:1) [Golgi membrane] -> inositol-P-ceramide D (C26) [Golgi] + diglyceride (1-18:0, 2-18:1) [Golgi membrane]
   Genes: KEI1 and AUR1

1531. IPC synthase (PI (1-18:1, 2-18:1) ceramide-4 (C26)), EC 2.-.-.-
   ceramide-4 (C26) [Golgi] + 1-phosphatidyl-1D-myo-inositol (1-18:1, 2-18:1) [Golgi membrane] -> inositol-P-ceramide D (C26) [Golgi] + diglyceride (1-18:1, 2-18:1) [Golgi membrane]
   Genes: KEI1 and AUR1

1532. ceramide transport
   ceramide-4 (C26) [Golgi] -> ceramide-4 (C26) [endoplasmic reticulum]

1533. ceramide-4 (C26) [Golgi] SLIME rxn
   ceramide-4 (C26) [Golgi] -> 0.728194 ceramide backbone [Golgi] + 0.284483 C18:0 chain [cytoplasm] + 0.396698 C26:0 chain [cytoplasm]

1534. draw_prot_C5DDX2
   122.399 prot_pool -> prot_C5DDX2  (cytoplasm)
   Genes: TSL1

1535. draw_prot_C5DDZ3
   41.8801 prot_pool -> prot_C5DDZ3  (cytoplasm)
   Genes: HEM12

1536. draw_prot_C5DDZ7
   25.7739 prot_pool -> prot_C5DDZ7  (cytoplasm)
   Genes: ALG14

1537. draw_prot_C5DDZ8
   26.7461 prot_pool -> prot_C5DDZ8  (cytoplasm)
   Genes: TPI1

1538. draw_prot_C5DE02
   67.7013 prot_pool -> prot_C5DE02  (cytoplasm)
   Genes: KRS1

1539. draw_prot_C5DE22
   129.459 prot_pool -> prot_C5DE22  (cytoplasm)
   Genes: ATH1

1540. draw_prot_C5DE27
   51.9836 prot_pool -> prot_C5DE27  (cytoplasm)
   Genes: BNA4

1541. draw_prot_C5DE35
   47.0011 prot_pool -> prot_C5DE35  (cytoplasm)
   Genes: MAP2

1542. draw_prot_C5DE55
   61.211 prot_pool -> prot_C5DE55  (cytoplasm)
   Genes: PET112

1543. draw_prot_C5DE94
   52.5402 prot_pool -> prot_C5DE94  (cytoplasm)
   Genes: EHD3

1544. 3-Hydroxy-2-methylpropanoyl-CoA hydrolase (No1)
   H2O [mitochondrion] + 3-hydroxy-2-methylpropanoyl-CoA [mitochondrion] + 1.0443e-06 prot_C5DE94 [cytoplasm] -> CoA [mitochondrion] + H+ [mitochondrion] + 3-hydroxy-2-methylpropanoate [mitochondrion]
   Genes: EHD3

1545. 3-Hydroxy-2-methylpropanoyl-CoA hydrolase (reversible) (No1)
   CoA [mitochondrion] + H+ [mitochondrion] + 3-hydroxy-2-methylpropanoate [mitochondrion] + 1.0443e-06 prot_C5DE94 [cytoplasm] -> H2O [mitochondrion] + 3-hydroxy-2-methylpropanoyl-CoA [mitochondrion]
   Genes: EHD3

1546. (S)-3-Hydroxyisobutyryl-CoA hydro-lyase (No1)
   (3S)-hydroxybutanoyl-CoA + 1.0443e-06 prot_C5DE94 -> H2O + (2E)-2-methylpropenoyl-CoA  (cytoplasm)
   Genes: EHD3

1547. (S)-3-Hydroxyisobutyryl-CoA hydro-lyase (reversible) (No1)
   H2O + (2E)-2-methylpropenoyl-CoA + 1.0443e-06 prot_C5DE94 -> (3S)-hydroxybutanoyl-CoA  (cytoplasm)
   Genes: EHD3

1548. draw_prot_C5DEC1
   23.4719 prot_pool -> prot_C5DEC1  (cytoplasm)
   Genes: DAS2

1549. draw_prot_C5DEC3
   41.9604 prot_pool -> prot_C5DEC3  (cytoplasm)
   Genes: GCV1

1550. draw_prot_C5DED0
   101.098 prot_pool -> prot_C5DED0  (cytoplasm)
   Genes: KCS1

1551. draw_prot_C5DEF2
   64.9047 prot_pool -> prot_C5DEF2  (cytoplasm)
   Genes: SIR2

1552. draw_prot_C5DEG2
   50.2236 prot_pool -> prot_C5DEG2  (cytoplasm)
   Genes: CDS1

1553. draw_prot_C5DEJ3
   23.4966 prot_pool -> prot_C5DEJ3  (cytoplasm)
   Genes: RIB3

1554. draw_prot_C5DEJ6
   34.7254 prot_pool -> prot_C5DEJ6  (cytoplasm)
   Genes: COQ3

1555. draw_prot_C5DEL3
   20.5021 prot_pool -> prot_C5DEL3  (cytoplasm)
   Genes: DDP1

1556. 4PP-IP5 depyrophosphorylation to IP6 (No2)
   pmet_r_0073 + 7.3099e-06 prot_C5DEL3 -> 2 H+ + myo-inositol hexakisphosphate + phosphate  (cytoplasm)
   Genes: DDP1

1557. inositol hexakisphosphate transport
   myo-inositol hexakisphosphate [cytoplasm] -> myo-inositol hexakisphosphate [nucleus]

1558. inositol hexakisphosphate transport (reversible)
   myo-inositol hexakisphosphate [nucleus] -> myo-inositol hexakisphosphate [cytoplasm]

1559. myo-inositol phosphate transport via diffusion (extracellular to periplasm) (reversible)
   myo-inositol hexakisphosphate [cytoplasm] -> myo-inositol hexakisphosphate [extracellular]

1560. myo-inositol phosphate transport via diffusion (extracellular to periplasm)
   myo-inositol hexakisphosphate [extracellular] -> myo-inositol hexakisphosphate [cytoplasm]

1561. 4PP-IP5 depyrophosphorylation to IP6 (reversible) (arm)
   2 H+ + myo-inositol hexakisphosphate + phosphate -> pmet_r_0073_REV  (cytoplasm)
   Genes: VIP1 or DDP1

1562. 4PP-IP5 depyrophosphorylation to IP6 (reversible) (No1)
   7.3099e-06 prot_C5DFG8 + pmet_r_0073_REV -> 4-diphospho-1D-myo-inositol pentakisphosphate + H2O  (cytoplasm)
   Genes: VIP1

1563. 4PP-IP5 depyrophosphorylation to IP6 (arm)
   4-diphospho-1D-myo-inositol pentakisphosphate + H2O -> pmet_r_0073  (cytoplasm)
   Genes: VIP1 or DDP1

1564. 4PP-IP5 depyrophosphorylation to IP6 (No1)
   pmet_r_0073 + 7.3099e-06 prot_C5DFG8 -> 2 H+ + myo-inositol hexakisphosphate + phosphate  (cytoplasm)
   Genes: VIP1

1565. 6PP-IP5 depyrophosphorylation to IP6 (reversible) (arm)
   2 H+ + myo-inositol hexakisphosphate + phosphate -> pmet_r_0092_REV  (cytoplasm)
   Genes: VIP1 or DDP1

1566. 6PP-IP5 depyrophosphorylation to IP6 (reversible) (No1)
   7.3099e-06 prot_C5DFG8 + pmet_r_0092_REV -> 6-diphospho-1D-myo-inositol pentakisphosphate + H2O  (cytoplasm)
   Genes: VIP1

1567. 6PP-IP5 depyrophosphorylation to IP6 (arm)
   6-diphospho-1D-myo-inositol pentakisphosphate + H2O -> pmet_r_0092  (cytoplasm)
   Genes: VIP1 or DDP1

1568. 6PP-IP5 depyrophosphorylation to IP6 (No1)
   7.3099e-06 prot_C5DFG8 + pmet_r_0092 -> 2 H+ + myo-inositol hexakisphosphate + phosphate  (cytoplasm)
   Genes: VIP1

1569. 6PP-IP5 depyrophosphorylation to IP6 (No2)
   7.3099e-06 prot_C5DEL3 + pmet_r_0092 -> 2 H+ + myo-inositol hexakisphosphate + phosphate  (cytoplasm)
   Genes: DDP1

1570. 6PP-IP5 depyrophosphorylation to IP6 (reversible) (No2)
   7.3099e-06 prot_C5DEL3 + pmet_r_0092_REV -> 6-diphospho-1D-myo-inositol pentakisphosphate + H2O  (cytoplasm)
   Genes: DDP1

1571. 4PP-IP5 depyrophosphorylation to IP6 (reversible) (No2)
   7.3099e-06 prot_C5DEL3 + pmet_r_0073_REV -> 4-diphospho-1D-myo-inositol pentakisphosphate + H2O  (cytoplasm)
   Genes: DDP1

1572. draw_prot_C5DEN4
   70.8591 prot_pool -> prot_C5DEN4  (cytoplasm)
   Genes: PLB2

1573. draw_prot_C5DEQ3
   61.2207 prot_pool -> prot_C5DEQ3  (cytoplasm)
   Genes: ALG6

1574. draw_prot_C5DES3
   97.3962 prot_pool -> prot_C5DES3  (cytoplasm)
   Genes: PLC1

1575. draw_prot_C5DET9
   24.5866 prot_pool -> prot_C5DET9  (cytoplasm)
   Genes: HIS3

1576. draw_prot_C5DEU8
   97.4689 prot_pool -> prot_C5DEU8  (cytoplasm)
   Genes: RNR1

1577. draw_prot_C5DEV3
   48.8519 prot_pool -> prot_C5DEV3  (cytoplasm)
   Genes: NPT1

1578. draw_prot_C5DEZ7
   54.6398 prot_pool -> prot_C5DEZ7  (cytoplasm)
   Genes: MET7

1579. draw_prot_C5DF41
   49.6033 prot_pool -> prot_C5DF41  (cytoplasm)
   Genes: COX10

1580. draw_prot_C5DF50
   44.1503 prot_pool -> prot_C5DF50  (cytoplasm)
   Genes: ERG12

1581. draw_prot_C5DF69
   49.2602 prot_pool -> prot_C5DF69  (cytoplasm)
   Genes: ERG8

1582. draw_prot_C5DF76
   26.1383 prot_pool -> prot_C5DF76  (cytoplasm)
   Genes: YOR283W

1583. draw_prot_C5DFA8
   39.4978 prot_pool -> prot_C5DFA8  (cytoplasm)
   Genes: ELO3

1584. draw_prot_C5DFB6
   40.717 prot_pool -> prot_C5DFB6  (cytoplasm)
   Genes: SLC1

1585. draw_prot_C5DFG8
   125.782 prot_pool -> prot_C5DFG8  (cytoplasm)
   Genes: VIP1

1586. 5PP-IP5 pyrophosphorylation to 4,5-PP2-IP4 (No1)
   5-diphospho-1D-myo-inositol pentakisphosphate + 2 H+ + phosphate + 7.3099e-06 prot_C5DFG8 -> 4,5-bis(diphospho)-1D-myo-inositol tetrakisphosphate + H2O  (cytoplasm)
   Genes: VIP1

1587. 5PP-IP5 pyrophosphorylation to 4,5-PP2-IP4 (reversible) (No1)
   4,5-bis(diphospho)-1D-myo-inositol tetrakisphosphate + H2O + 7.3099e-06 prot_C5DFG8 -> 5-diphospho-1D-myo-inositol pentakisphosphate + 2 H+ + phosphate  (cytoplasm)
   Genes: VIP1

1588. 5-diphosphoinositol-1,2,3,4,6-pentakisphosphate diphosphohydrolase, EC 3.6.1.52, 3.6.1.60
   5-diphospho-1D-myo-inositol pentakisphosphate + H2O -> 2 H+ + myo-inositol hexakisphosphate + phosphate  (cytoplasm)
   Genes: DDP1

1589. 5PP-IP5 pyrophosphorylation to 5,6-PP2-IP4 (No1)
   5-diphospho-1D-myo-inositol pentakisphosphate + 2 H+ + phosphate + 7.3099e-06 prot_C5DFG8 -> 5,6-bis(diphospho)-1D-myo-inositol tetrakisphosphate + H2O  (cytoplasm)
   Genes: VIP1

1590. diphosphoinositol-1,3,4,6-tetrakisphosphate diphosphohydrolase, EC 3.6.1.52, 3.6.1.60
   5,6-bis(diphospho)-1D-myo-inositol tetrakisphosphate + 3 H2O -> 6 H+ + myo-inositol 1,3,4,5,6-pentakisphosphate + 3 phosphate  (cytoplasm)
   Genes: DDP1

1591. 1D-myo-inositol 1,3,4,5,6-pentakisphosphate diffusion
   myo-inositol 1,3,4,5,6-pentakisphosphate [cytoplasm] -> myo-inositol 1,3,4,5,6-pentakisphosphate [nucleus]

1592. 1D-myo-inositol 1,3,4,5,6-pentakisphosphate diffusion (reversible)
   myo-inositol 1,3,4,5,6-pentakisphosphate [nucleus] -> myo-inositol 1,3,4,5,6-pentakisphosphate [cytoplasm]

1593. 5PP-IP5 pyrophosphorylation to 5,6-PP2-IP4 (reversible) (No1)
   5,6-bis(diphospho)-1D-myo-inositol tetrakisphosphate + H2O + 7.3099e-06 prot_C5DFG8 -> 5-diphospho-1D-myo-inositol pentakisphosphate + 2 H+ + phosphate  (cytoplasm)
   Genes: VIP1

1594. draw_prot_C5DFH2
   228.419 prot_pool -> prot_C5DFH2  (cytoplasm)
   Genes: FAS1

1595. draw_prot_C5DFK7
   56.4023 prot_pool -> prot_C5DFK7  (cytoplasm)
   Genes: IMD4

1596. draw_prot_C5DFL2
   47.5272 prot_pool -> prot_C5DFL2  (cytoplasm)
   Genes: CAR2

1597. draw_prot_C5DFL3
   173.459 prot_pool -> prot_C5DFL3  (cytoplasm)
   Genes: NTE1

1598. draw_prot_C5DFN3
   47.0841 prot_pool -> prot_C5DFN3  (cytoplasm)
   Genes: YLR446W

1599. ATP:D-fructose 6-phosphotransferase (No1)
   ATP + D-fructose + 4.9781e-06 prot_C5DFN3 -> ADP + H+ + beta-D-Fructose 6-phosphate  (cytoplasm)
   Genes: YLR446W

1600. ATP:D-fructose-6-phosphate 2-phosphotransferase, EC 2.7.1.105, 3.1.3.46
   ATP + beta-D-Fructose 6-phosphate -> ADP + beta-D-fructose 2,6-bisphosphate + H+  (cytoplasm)
   Genes: YLR345W

1601. ATP:beta-D-glucose 6-phosphotransferase (No1)
   ATP + beta-D-Glucose + 4.9781e-06 prot_C5DFN3 -> ADP + H+ + beta-D-Glucose 6-phosphate  (cytoplasm)
   Genes: YLR446W

1602. alpha-D-Glucose 6-phosphate ketol-isomerase (reversible), EC 5.1.3.15
   beta-D-Glucose 6-phosphate -> alpha-D-Glucose 6-phosphate  (cytoplasm)
   Genes: YMR099C

1603. alpha-D-Glucose 6-phosphate ketol-isomerase, EC 5.1.3.15
   alpha-D-Glucose 6-phosphate -> beta-D-Glucose 6-phosphate  (cytoplasm)
   Genes: YMR099C

1604. ATP:alpha-D-glucose 6-phosphotransferase (No1)
   ATP + alpha-D-Glucose + 4.9781e-06 prot_C5DFN3 -> ADP + H+ + alpha-D-Glucose 6-phosphate  (cytoplasm)
   Genes: YLR446W

1605. ATP:D-glucosamine 6-phosphotransferase (No1)
   ATP + D-Glucosamine + 4.9781e-06 prot_C5DFN3 -> ADP + alpha-D-glucosamine 6-phosphate + H+  (cytoplasm)
   Genes: YLR446W

1606. glucosamine-6-phosphate deaminase
   alpha-D-glucosamine 6-phosphate + H2O -> ammonium + D-fructose 6-phosphate  (cytoplasm)

1607. D-tagatose 6-phosphate 4-epimerase (reversible)
   D-fructose 6-phosphate -> D-tagatofuranose 6-phosphate  (cytoplasm)

1608. D-tagatose 6-phosphate 4-epimerase
   D-tagatofuranose 6-phosphate -> D-fructose 6-phosphate  (cytoplasm)

1609. D-glucosamine 6-phosphate uniport (reversible)
   alpha-D-glucosamine 6-phosphate [cytoplasm] -> alpha-D-glucosamine 6-phosphate [extracellular]

1610. D-glucosamine 6-phosphate uniport
   alpha-D-glucosamine 6-phosphate [extracellular] -> alpha-D-glucosamine 6-phosphate [cytoplasm]

1611. ATP:D-fructose 6-phosphotransferase (No1)
   ATP + beta-D-Fructose + 4.9781e-06 prot_C5DFN3 -> ADP + H+ + beta-D-Fructose 6-phosphate  (cytoplasm)
   Genes: YLR446W

1612. draw_prot_C5DFP3
   113.655 prot_pool -> prot_C5DFP3  (cytoplasm)
   Genes: HMG1

1613. draw_prot_C5DFQ6
   43.4745 prot_pool -> prot_C5DFQ6  (cytoplasm)
   Genes: BAT1

1614. draw_prot_C5DFQ7
   23.8136 prot_pool -> prot_C5DFQ7  (cytoplasm)
   Genes: FAU1

1615. 5-formethyltetrahydrofolate cyclo-ligase (No1)
   5-formyltetrahydrofolic acid [mitochondrion] + ATP [mitochondrion] + 0.00027778 prot_C5DFQ7 [cytoplasm] -> 5,10-methenyl-THF [mitochondrion] + ADP [mitochondrion] + phosphate [mitochondrion]
   Genes: FAU1

1616. 5-formyltetrahydrofolate:10-formyltetrahydrofolate isomerase (No1)
   5-formyltetrahydrofolic acid + ATP + H2O + 0.00027778 prot_C5DFQ7 -> 10-formyl-THF + ADP + H+ + phosphate  (cytoplasm)
   Genes: FAU1

1617. L-tyrosine N-formyltransferase
   10-formyl-THF + L-tyrosine -> H+ + N-formyl-L-tyrosine + THF  (cytoplasm)
   Genes: DIT1

1618. draw_prot_C5DFR8
   43.0231 prot_pool -> prot_C5DFR8  (cytoplasm)
   Genes: PPX1

1619. Triphosphate phosphohydrolase (No1)
   1.8057e-09 prot_C5DFR8 + pmet_r_4403 -> diphosphate + phosphate  (cytoplasm)
   Genes: PPX1

1620. draw_prot_C5DFS1
   38.6466 prot_pool -> prot_C5DFS1  (cytoplasm)
   Genes: HOM6

1621. draw_prot_C5DFU0
   61.651 prot_pool -> prot_C5DFU0  (cytoplasm)
   Genes: MNS1

1622. draw_prot_C5DFW3
   34.9858 prot_pool -> prot_C5DFW3  (cytoplasm)
   Genes: C5DFW3_LACTC

1623. draw_prot_C5DFY8
   18.8717 prot_pool -> prot_C5DFY8  (cytoplasm)
   Genes: GCV3

1624. draw_prot_C5DFY9
   55.8484 prot_pool -> prot_C5DFY9  (cytoplasm)
   Genes: PDE2

1625. draw_prot_C5DG01
   31.1554 prot_pool -> prot_C5DG01  (cytoplasm)
   Genes: CYC3

1626. draw_prot_C5DG09
   54.7932 prot_pool -> prot_C5DG09  (cytoplasm)
   Genes: PYK2

1627. draw_prot_C5DG24
   107.088 prot_pool -> prot_C5DG24  (cytoplasm)
   Genes: ALA1

1628. draw_prot_C5DG49
   54.2447 prot_pool -> prot_C5DG49  (cytoplasm)
   Genes: GSH2

1629. draw_prot_C5DG93
   24.2184 prot_pool -> prot_C5DG93  (cytoplasm)
   Genes: PHS1

1630. draw_prot_C5DG98
   53.5529 prot_pool -> prot_C5DG98  (cytoplasm)
   Genes: GWT1

1631. draw_prot_C5DGA3
   84.8987 prot_pool -> prot_C5DGA3  (cytoplasm)
   Genes: ACO2

1632. draw_prot_C5DGB0
   21.4165 prot_pool -> prot_C5DGB0  (cytoplasm)
   Genes: ALG13

1633. draw_prot_C5DGB6
   97.4363 prot_pool -> prot_C5DGB6  (cytoplasm)
   Genes: CHO2

1634. draw_prot_C5DGB8
   37.5436 prot_pool -> prot_C5DGB8  (cytoplasm)
   Genes: HEM2

1635. draw_prot_C5DGC1
   54.1151 prot_pool -> prot_C5DGC1  (cytoplasm)
   Genes: CYS4

1636. draw_prot_C5DGC6
   45.8108 prot_pool -> prot_C5DGC6  (cytoplasm)
   Genes: AAT2

1637. draw_prot_C5DGD0
   18.7427 prot_pool -> prot_C5DGD0  (cytoplasm)
   Genes: SDH3

1638. draw_prot_C5DGD9
   74.0563 prot_pool -> prot_C5DGD9  (cytoplasm)
   Genes: ILV2

1639. draw_prot_C5DGE5
   46.1385 prot_pool -> prot_C5DGE5  (cytoplasm)
   Genes: FOL3

1640. draw_prot_C5DGF5
   41.4864 prot_pool -> prot_C5DGF5  (cytoplasm)
   Genes: SRT1

1641. draw_prot_C5DGI0
   47.5949 prot_pool -> prot_C5DGI0  (cytoplasm)
   Genes: AAT1

1642. draw_prot_C5DGL6
   22.3571 prot_pool -> prot_C5DGL6  (cytoplasm)
   Genes: MET14

1643. draw_prot_C5DGP5
   76.6678 prot_pool -> prot_C5DGP5  (cytoplasm)
   Genes: C5DGP5_LACTC

1644. Tyramine:oxygen oxidoreductase(deaminating)(flavin-containing) (No1)
   H2O + oxygen + tyramine + 3.4722e-06 prot_C5DGP5 -> ammonium + hydrogen peroxide + (4-hydroxyphenyl)acetaldehyde  (cytoplasm)
   Genes: C5DGP5_LACTC

1645. Phenethylamine:oxygen oxidoreductase (deaminating) (No1)
   H2O + oxygen + phenylethylamine + 1.3355e-05 prot_C5DGP5 -> ammonium + hydrogen peroxide + phenylacetaldehyde  (cytoplasm)
   Genes: C5DGP5_LACTC

1646. phenylacetaldehyde transport
   phenylacetaldehyde [cytoplasm] -> phenylacetaldehyde [extracellular]

1647. phenylacetaldehyde transport (reversible)
   phenylacetaldehyde [extracellular] -> phenylacetaldehyde [cytoplasm]

1648. phenylacetaldehyde transport
   phenylacetaldehyde [cytoplasm] -> phenylacetaldehyde [mitochondrion]

1649. phenylacetaldehyde transport (reversible)
   phenylacetaldehyde [mitochondrion] -> phenylacetaldehyde [cytoplasm]

1650. primary-amine oxidase (No1)
   H2O + oxygen + trimethylenediamine + 3.4722e-06 prot_C5DGP5 -> 3-aminopropanal + ammonium + hydrogen peroxide  (cytoplasm)
   Genes: C5DGP5_LACTC

1651. 4-(2-Aminoethyl)-1,2-benzenediol:oxygen oxidoreductase(deaminating)(flavin-containing) (No1)
   H2O + oxygen + dopamine + 2.0576e-06 prot_C5DGP5 -> ammonium + hydrogen peroxide + 3,4-dihydroxyphenylacetaldehyde  (cytoplasm)
   Genes: C5DGP5_LACTC

1652. methylamine:oxygen oxidoreductase (deaminating) (copper-containing) (No1)
   H2O + oxygen + methylamine + 4.9603e-05 prot_C5DGP5 -> ammonium + formaldehyde + hydrogen peroxide  (cytoplasm)
   Genes: C5DGP5_LACTC

1653. draw_prot_C5DGQ6
   55.5679 prot_pool -> prot_C5DGQ6  (cytoplasm)
   Genes: UGP1

1654. draw_prot_C5DGT9
   39.1858 prot_pool -> prot_C5DGT9  (cytoplasm)
   Genes: FBA1

1655. draw_prot_C5DGY9
   34.7243 prot_pool -> prot_C5DGY9  (cytoplasm)
   Genes: CAR1

1656. draw_prot_C5DGZ5
   41.4502 prot_pool -> prot_C5DGZ5  (cytoplasm)
   Genes: LIP5

1657. draw_prot_C5DH26
   71.0928 prot_pool -> prot_C5DH26  (cytoplasm)
   Genes: GUT2

1658. draw_prot_C5DH73
   15.7452 prot_pool -> prot_C5DH73  (cytoplasm)
   Genes: SOD1

1659. superoxide:superoxide oxidoreductase (No1)
   2 H+ + 2 superoxide + 2.7778e-09 prot_C5DH73 -> hydrogen peroxide + oxygen  (cytoplasm)
   Genes: SOD1

1660. superoxide:superoxide oxidoreductase (reversible) (No1)
   hydrogen peroxide + oxygen + 2.7778e-09 prot_C5DH73 -> 2 H+ + 2 superoxide  (cytoplasm)
   Genes: SOD1

1661. draw_prot_C5DH74
   64.455 prot_pool -> prot_C5DH74  (cytoplasm)
   Genes: URA7

1662. draw_prot_C5DHI6
   29.8034 prot_pool -> prot_C5DHI6  (cytoplasm)
   Genes: HIS6

1663. draw_prot_C5DHL1
   45.1949 prot_pool -> prot_C5DHL1  (cytoplasm)
   Genes: MRI1

1664. 5-methylthioribose-1-phosphate isomerase (No1)
   S-methyl-5-thio-alpha-D-ribose 1-phosphate + 1.6633e-08 prot_C5DHL1 -> S-methyl-5-thio-D-ribulose 1-phosphate  (cytoplasm)
   Genes: MRI1

1665. 5-methylthioribose-1-phosphate isomerase (reversible) (No1)
   S-methyl-5-thio-D-ribulose 1-phosphate + 1.6633e-08 prot_C5DHL1 -> S-methyl-5-thio-alpha-D-ribose 1-phosphate  (cytoplasm)
   Genes: MRI1

1666. draw_prot_C5DHM7
   25.0733 prot_pool -> prot_C5DHM7  (cytoplasm)
   Genes: PIS1

1667. draw_prot_C5DHN3
   30.097 prot_pool -> prot_C5DHN3  (cytoplasm)
   Genes: SDH2

1668. draw_prot_C5DHV1
   76.6524 prot_pool -> prot_C5DHV1  (cytoplasm)
   Genes: TRP5

1669. draw_prot_C5DHW7
   86.1658 prot_pool -> prot_C5DHW7  (cytoplasm)
   Genes: LEU1

1670. draw_prot_C5DHY0
   136.01 prot_pool -> prot_C5DHY0  (cytoplasm)
   Genes: PMC1

1671. Calcium-transporting ATPase 2 (EC 3.6.3.8) (Vacuolar Ca(2+)-ATPase) (No1)
   H2O [vacuole] + Ca(2+) [cytoplasm] + ATP [vacuole] + 7.8468e-07 prot_C5DHY0 [cytoplasm] -> H+ [vacuole] + phosphate [vacuole] + Ca(2+) [vacuole] + ADP [vacuole]
   Genes: PMC1

1672. draw_prot_C5DI09
   51.1743 prot_pool -> prot_C5DI09  (cytoplasm)
   Genes: NMA1

1673. draw_prot_C5DI45
   36.1285 prot_pool -> prot_C5DI45  (cytoplasm)
   Genes: MDH3

1674. draw_prot_C5DI74
   25.1747 prot_pool -> prot_C5DI74  (cytoplasm)
   Genes: ADK1

1675. draw_prot_C5DI86
   61.8288 prot_pool -> prot_C5DI86  (cytoplasm)
   Genes: HEM1

1676. draw_prot_C5DI88
   74.2405 prot_pool -> prot_C5DI88  (cytoplasm)
   Genes: LYS4

1677. draw_prot_C5DIA7
   73.9778 prot_pool -> prot_C5DIA7  (cytoplasm)
   Genes: MET12

1678. draw_prot_C5DID4
   59.478 prot_pool -> prot_C5DID4  (cytoplasm)
   Genes: CTA1

1679. draw_prot_C5DIE6
   39.4374 prot_pool -> prot_C5DIE6  (cytoplasm)
   Genes: IFA38

1680. draw_prot_C5DIF2
   14.984 prot_pool -> prot_C5DIF2  (cytoplasm)
   Genes: GRX5

1681. draw_prot_C5DIF8
   38.3045 prot_pool -> prot_C5DIF8  (cytoplasm)
   Genes: LDH1

1682. draw_prot_C5DII0
   61.2143 prot_pool -> prot_C5DII0  (cytoplasm)
   Genes: PGI1

1683. draw_prot_C5DIK3
   53.2038 prot_pool -> prot_C5DIK3  (cytoplasm)
   Genes: GLR1

1684. draw_prot_C5DIL0
   52.0981 prot_pool -> prot_C5DIL0  (cytoplasm)
   Genes: MSY1

1685. draw_prot_C5DIL6
   34.0138 prot_pool -> prot_C5DIL6  (cytoplasm)
   Genes: ECM31

1686. draw_prot_C5DIP2
   45.7807 prot_pool -> prot_C5DIP2  (cytoplasm)
   Genes: SPE2

1687. draw_prot_C5DIP3
   63.9699 prot_pool -> prot_C5DIP3  (cytoplasm)
   Genes: GAD1

1688. draw_prot_C5DIT4
   170.423 prot_pool -> prot_C5DIT4  (cytoplasm)
   Genes: VPS15

1689. draw_prot_C5DIU4
   29.9831 prot_pool -> prot_C5DIU4  (cytoplasm)
   Genes: ARO7

1690. draw_prot_C5DIV4
   178.895 prot_pool -> prot_C5DIV4  (cytoplasm)
   Genes: SPO14

1691. draw_prot_C5DIY6
   51.0451 prot_pool -> prot_C5DIY6  (cytoplasm)
   Genes: ERG13

1692. draw_prot_C5DJ34
   47.6843 prot_pool -> prot_C5DJ34  (cytoplasm)
   Genes: PMI40

1693. draw_prot_C5DJ61
   58.1022 prot_pool -> prot_C5DJ61  (cytoplasm)
   Genes: HEM14

1694. draw_prot_C5DJD4
   62.5894 prot_pool -> prot_C5DJD4  (cytoplasm)
   Genes: ADE2

1695. draw_prot_C5DJE0
   55.5275 prot_pool -> prot_C5DJE0  (cytoplasm)
   Genes: ARH1

1696. 3-hexaprenyl-4,5-dihydroxybenzoate hydroxylase (No2)
   pmet_r_0043 + 5.4897e-06 prot_C5DJE0 -> 3-hexaprenyl-4,5-dihydroxybenzoic acid  (cytoplasm)
   Genes: ARH1

1697. draw_prot_C5DJE5
   26.0465 prot_pool -> prot_C5DJE5  (cytoplasm)
   Genes: CAT5

1698. draw_prot_C5DJH9
   36.8716 prot_pool -> prot_C5DJH9  (cytoplasm)
   Genes: TRR2

1699. draw_prot_C5DJM6
   64.5138 prot_pool -> prot_C5DJM6  (cytoplasm)
   Genes: ALG8

1700. draw_prot_C5DJP9
   95.2254 prot_pool -> prot_C5DJP9  (cytoplasm)
   Genes: TGL4

1701. draw_prot_C5DJQ4
   30.2687 prot_pool -> prot_C5DJQ4  (cytoplasm)
   Genes: PRO3

1702. draw_prot_C5DJW7
   18.0397 prot_pool -> prot_C5DJW7  (cytoplasm)
   Genes: RIB4

1703. draw_prot_C5DJY4
   35.0496 prot_pool -> prot_C5DJY4  (cytoplasm)
   Genes: URA1

1704. draw_prot_C5DK02
   46.9383 prot_pool -> prot_C5DK02  (cytoplasm)
   Genes: PBN1

1705. draw_prot_C5DK16
   15.2884 prot_pool -> prot_C5DK16  (cytoplasm)
   Genes: POF1

1706. draw_prot_C5DK21
   55.3496 prot_pool -> prot_C5DK21  (cytoplasm)
   Genes: EMI2

1707. ATP:D-glucose 6-phosphotransferase (No1)
   ATP + D-glucose + 4.9781e-06 prot_C5DK21 -> ADP + D-glucose 6-phosphate  (cytoplasm)
   Genes: EMI2

1708. myo-inositol-1-phosphate synthase, EC 5.5.1.4
   D-glucose 6-phosphate -> 1D-myo-inositol 1-phosphate  (cytoplasm)

1709. 1D-myo-inositol 1-phosphate transport (reversible)
   1D-myo-inositol 1-phosphate [cytoplasm] -> 1D-myo-inositol 1-phosphate [endoplasmic reticulum]

1710. 1D-myo-inositol 1-phosphate transport
   1D-myo-inositol 1-phosphate [endoplasmic reticulum] -> 1D-myo-inositol 1-phosphate [cytoplasm]

1711. D-glucose 6-phosphate transport (reversible)
   D-glucose 6-phosphate [cytoplasm] -> D-glucose 6-phosphate [extracellular]

1712. D-glucose 6-phosphate transport
   D-glucose 6-phosphate [extracellular] -> D-glucose 6-phosphate [cytoplasm]

1713. draw_prot_C5DK27
   15.4969 prot_pool -> prot_C5DK27  (cytoplasm)
   Genes: GRX2

1714. draw_prot_C5DK34
   88.4808 prot_pool -> prot_C5DK34  (cytoplasm)
   Genes: HIS4

1715. draw_prot_C5DK50
   42.1725 prot_pool -> prot_C5DK50  (cytoplasm)
   Genes: SAM2

1716. draw_prot_C5DK62
   141.051 prot_pool -> prot_C5DK62  (cytoplasm)
   Genes: ATG26

1717. draw_prot_C5DK97
   56.8338 prot_pool -> prot_C5DK97  (cytoplasm)
   Genes: COQ6

1718. draw_prot_C5DKD2
   35.6368 prot_pool -> prot_C5DKD2  (cytoplasm)
   Genes: RBK1

1719. draw_prot_C5DKD4
   39.3687 prot_pool -> prot_C5DKD4  (cytoplasm)
   Genes: ELO2

1720. draw_prot_C5DKG6
   79.5987 prot_pool -> prot_C5DKG6  (cytoplasm)
   Genes: SET2

1721. draw_prot_C5DKJ3
   39.0853 prot_pool -> prot_C5DKJ3  (cytoplasm)
   Genes: CCP1

1722. draw_prot_C5DKN4
   25.4545 prot_pool -> prot_C5DKN4  (cytoplasm)
   Genes: RPE1

1723. draw_prot_C5DKQ4
   47.4244 prot_pool -> prot_C5DKQ4  (cytoplasm)
   Genes: GPD2

1724. draw_prot_C5DKR2
   35.043 prot_pool -> prot_C5DKR2  (cytoplasm)
   Genes: PGA3

1725. draw_prot_C5DKV3
   41.1358 prot_pool -> prot_C5DKV3  (cytoplasm)
   Genes: GLN1

1726. draw_prot_C5DKW4
   51.7915 prot_pool -> prot_C5DKW4  (cytoplasm)
   Genes: BNA5

1727. draw_prot_C5DKX0
   38.0055 prot_pool -> prot_C5DKX0  (cytoplasm)
   Genes: COQ4

1728. draw_prot_C5DKX4
   36.3294 prot_pool -> prot_C5DKX4  (cytoplasm)
   Genes: LIP2

1729. draw_prot_C5DKY0
   99.0197 prot_pool -> prot_C5DKY0  (cytoplasm)
   Genes: VPS34

1730. draw_prot_C5DKY5
   43.7659 prot_pool -> prot_C5DKY5  (cytoplasm)
   Genes: HST4

1731. draw_prot_C5DKZ0
   16.2207 prot_pool -> prot_C5DKZ0  (cytoplasm)
   Genes: CDD1

1732. draw_prot_C5DL04
   18.1739 prot_pool -> prot_C5DL04  (cytoplasm)
   Genes: SDH4

1733. draw_prot_C5DL11
   37.8057 prot_pool -> prot_C5DL11  (cytoplasm)
   Genes: ARG82

1734. draw_prot_C5DL16
   40.7369 prot_pool -> prot_C5DL16  (cytoplasm)
   Genes: ARO2

1735. draw_prot_C5DL32
   69.7174 prot_pool -> prot_C5DL32  (cytoplasm)
   Genes: GPI10

1736. draw_prot_C5DL47
   182.519 prot_pool -> prot_C5DL47  (cytoplasm)
   Genes: DNF3

1737. Probable phospholipid-transporting ATPase DNF3 (EC 3.6.3.1) (Aminophospholipid translocase) (APT) (Phospholipid translocase) (PLT) (No1)
   H2O [endoplasmic reticulum membrane] + ATP [endoplasmic reticulum membrane] + phospholipid [endoplasmic reticulum membrane] + 7.8468e-07 prot_C5DL47 [cytoplasm] -> H+ [endoplasmic reticulum membrane] + phosphate [endoplasmic reticulum membrane] + phospholipid [Golgi membrane] + ADP [endoplasmic reticulum membrane]
   Genes: DNF3

1738. draw_prot_C5DL53
   39.1232 prot_pool -> prot_C5DL53  (cytoplasm)
   Genes: GET3

1739. draw_prot_C5DL64
   54.8504 prot_pool -> prot_C5DL64  (cytoplasm)
   Genes: RAM1

1740. draw_prot_C5DLB2
   57.4918 prot_pool -> prot_C5DLB2  (cytoplasm)
   Genes: TPS1

1741. draw_prot_C5DLC4
   73.8723 prot_pool -> prot_C5DLC4  (cytoplasm)
   Genes: TKL2

1742. draw_prot_C5DLD8
   63.0585 prot_pool -> prot_C5DLD8  (cytoplasm)
   Genes: CTT1